Organism: Ceratophyllum demersum
Source: MapMan bin assignment (PLAZA 5.0)

Genes assigned to this bin (1):
- CDE07G1249

MapMan bin: RNA processing > organelle machinery > post-transcriptional gene expression regulation > mitochondrial transcript stability factor (MTSF1)
Identifier: 16.11.5.7
Parent bin: RNA processing > organelle machinery > post-transcriptional gene expression regulation
